Lactobacillus sp. Marseille-P3519 strain Marseille-P3519 (Tjmoutinho/Lactobacillus): Phenylalanine metabolism
Organism: Lactobacillus sp.
5 reactions and 4 genes.
The model file names no subsystems; reactions are grouped by the subsystem or pathway that their identifiers have in BiGG, VMH, KEGG or MetaCyc, so a group may be only a fragment of its pathway.

1. 2-phenylacetamide amidohydrolase, EC 3.5.1.4
   H2O + H+ + 2-Phenylacetamide <-> NH3 + PACT  (cytosol)
   Genes: 1926284_._3_._peg_._659

2. acetaldehyde:NAD+ oxidoreductase (CoA-acetylating), EC 1.2.1.10
   NAD + CoA + Acetaldehyde <-> NADH + Acetyl-CoA + H+  (cytosol)
   Genes: 1926284_._3_._peg_._632

3. 2-Hydroxy-6-oxonona-2,4-diene-1,9-dioate succinylhydrolase, EC 3.7.1.-, 3.7.1.14
   H2O + 2-Hydroxy-6-oxonona-2,4-diene-1,9-dioate -> Succinate + H+ + Oxopent-4-enoate  (cytosol)
   Genes: 1926284_._3_._peg_._179

4. 2-hydroxy-6-ketononotrienedioate hydrolase, EC 3.7.1.-, 3.7.1.14
   H2O + 2-Hydroxy-6-ketononatrienedioate -> H+ + Fumarate + Oxopent-4-enoate  (cytosol)
   Genes: 1926284_._3_._peg_._179

5. (S)-3-hydroxyacyl-CoA:NAD+ oxidoreductase, EC 1.1.1.157, 1.1.1.35
   NAD + 4 H+ + (3S)-3-Hydroxyadipyl-CoA <-> NADH + 3-Oxoadipyl-CoA  (cytosol)
   Genes: 1926284_._3_._peg_._485 or 1926284_._3_._peg_._485